Organism: Triticum aestivum
Source: MapMan bin assignment (PLAZA 5.0)

Genes assigned to this bin (138):
- LOC100136974 (serine/threonine-protein kinase STY13)
- LOC100286402 (serine/threonine-protein kinase CTR1)
- LOC123041619 (serine/threonine-protein kinase STY13-like)
- LOC123044097 (integrin-linked protein kinase 1)
- LOC123046482 (serine/threonine-protein kinase CTR1)
- LOC123047523 (serine/threonine-protein kinase STY8)
- LOC123049587 (serine/threonine-protein kinase STY13-like)
- LOC123051979 (integrin-linked protein kinase 1)
- LOC123054336 (serine/threonine-protein kinase CTR1)
- LOC123054364 (serine/threonine-protein kinase STY13-like)
- LOC123055322 (serine/threonine-protein kinase STY8)
- LOC123058913 (integrin-linked protein kinase 1)
- LOC123059737 (serine/threonine/tyrosine-protein kinase HT1)
- LOC123060595 (probable serine/threonine-protein kinase PBL18)
- LOC123061574 (serine/threonine-protein kinase STY13)
- LOC123061907 (serine/threonine-protein kinase EDR1)
- LOC123061920 (integrin-linked protein kinase 1)
- LOC123061930 (serine/threonine-protein kinase A-Raf)
- LOC123063043 (serine/threonine-protein kinase PAK 3)
- LOC123063045 (probable serine/threonine-protein kinase DDB_G0267514)
- LOC123063392 (fibroblast growth factor receptor 4)
- LOC123066070 (integrin-linked protein kinase 1)
- LOC123068148 (serine/threonine/tyrosine-protein kinase HT1)
- LOC123069178 (probable serine/threonine-protein kinase DDB_G0267514)
- LOC123069417 (serine/threonine-protein kinase STY13)
- LOC123070207 (serine/threonine-protein kinase STY13)
- LOC123070597 (serine/threonine-protein kinase EDR1)
- LOC123070613 (integrin-linked protein kinase 1)
- LOC123070623 (serine/threonine-protein kinase A-Raf)
- LOC123071938 (serine/threonine-protein kinase CTR1)
- LOC123075131 (integrin-linked protein kinase 1)
- LOC123077702 (probable serine/threonine-protein kinase DDB_G0267514)
- LOC123079004 (serine/threonine-protein kinase EDR1)
- LOC123079016 (integrin-linked protein kinase 1)
- LOC123079026 (serine/threonine-protein kinase A-Raf)
- LOC123080245 (tyrosine-protein kinase HCK)
- LOC123080246 (dual specificity protein kinase shkB)
- LOC123084866 (serine/threonine-protein kinase EDR1)
- LOC123086227 (RGS domain-containing serine/threonine-protein kinase A)
- LOC123090549 (serine/threonine-protein kinase CTR1)
- LOC123091619 (probable serine/threonine-protein kinase SIS8)
- LOC123093226 (serine/threonine-protein kinase EDR1)
- LOC123096834 (RGS domain-containing serine/threonine-protein kinase A-like)
- LOC123098487 (serine/threonine-protein kinase EDR1)
- LOC123102548 (dual specificity protein kinase shkD)
- LOC123102969 (serine/threonine-protein kinase STY46)
- LOC123104655 (serine/threonine-protein kinase STY46)
- LOC123104932 (serine/threonine-protein kinase STY13)
- LOC123104998 (serine/threonine-protein kinase STY13)
- LOC123105091 (dual specificity protein kinase splA)
- LOC123105105 (dual specificity protein kinase shkD)
- LOC123105611 (serine/threonine/tyrosine-protein kinase HT1)
- LOC123110516 (uncharacterized LOC123110516)
- LOC123110735 (dual specificity protein kinase shkD)
- LOC123111121 (serine/threonine-protein kinase STY46)
- LOC123112913 (serine/threonine-protein kinase STY46)
- LOC123113233 (serine/threonine-protein kinase STY13)
- LOC123113291 (serine/threonine-protein kinase STY13)
- LOC123113382 (RGS domain-containing serine/threonine-protein kinase A)
- LOC123113395 (dual specificity protein kinase shkD)
- LOC123113930 (serine/threonine/tyrosine-protein kinase HT1)
- LOC123114499 (uncharacterized LOC123114499)
- LOC123118705 (serine/threonine-protein kinase EDR1)
- LOC123119733 (dual specificity protein kinase shkD)
- LOC123120112 (serine/threonine-protein kinase STY46)
- LOC123122433 (serine/threonine-protein kinase STY46)
- LOC123122742 (serine/threonine-protein kinase STY13)
- LOC123122800 (serine/threonine-protein kinase STY13)
- LOC123122901 (uncharacterized LOC123122901)
- LOC123122912 (serine/threonine-protein kinase CTR1)
- LOC123123434 (serine/threonine/tyrosine-protein kinase HT1)
- LOC123123998 (serine/threonine-protein kinase STE20)
- LOC123127322 (probable serine/threonine-protein kinase SIS8)
- LOC123127392 (serine/threonine-protein kinase EDR1)
- LOC123127581 (serine/threonine-protein kinase STY13)
- LOC123127666 (integrin-linked protein kinase 1)
- LOC123128388 (probable serine/threonine-protein kinase SIS8)
- LOC123128492 (serine/threonine-protein kinase PBL34)
- LOC123128682 (uncharacterized LOC123128682)
- LOC123131909 (serine/threonine-protein kinase STY46)
- LOC123132545 (serine/threonine-protein kinase STY13)
- LOC123135899 (serine/threonine-protein kinase STY46)
- LOC123136619 (serine/threonine-protein kinase STY13)
- LOC123137001 (probable serine/threonine-protein kinase SIS8)
- LOC123137089 (probable serine/threonine-protein kinase SIS8)
- LOC123137318 (serine/threonine-protein kinase STY13)
- LOC123137432 (integrin-linked protein kinase 1)
- LOC123138244 (probable serine/threonine-protein kinase SIS8)
- LOC123138372 (probable serine/threonine-protein kinase DDB_G0267514)
- LOC123138772 (serine/threonine-protein kinase CST20)
- LOC123140392 (dual specificity protein kinase shkB)
- LOC123143415 (serine/threonine-protein kinase STY46)
- LOC123144130 (serine/threonine-protein kinase STY13)
- LOC123144397 (probable serine/threonine-protein kinase SIS8)
- LOC123144505 (serine/threonine-protein kinase EDR1)
- LOC123144687 (serine/threonine-protein kinase STY13)
- LOC123144778 (integrin-linked protein kinase 1)
- LOC123145505 (probable serine/threonine-protein kinase SIS8)
- LOC123145619 (uncharacterized LOC123145619)
- LOC123145812 (uncharacterized LOC123145812)
- LOC123147673 (serine/threonine-protein kinase STY46)
- LOC123147801 (serine/threonine-protein kinase STY13)
- LOC123148712 (probable serine/threonine-protein kinase SIS8)
- LOC123149296 (serine/threonine-protein kinase STY13)
- LOC123149501 (probable LIM domain-containing serine/threonine-protein kinase DDB_G0286997)
- LOC123152163 (serine/threonine/tyrosine-protein kinase HT1)
- LOC123154720 (uncharacterized LOC123154720)
- LOC123155691 (probable LIM domain-containing serine/threonine-protein kinase DDB_G0286997)
- LOC123156041 (uncharacterized LOC123156041)
- LOC123156340 (probable serine/threonine-protein kinase SIS8)
- LOC123156657 (serine/threonine-protein kinase STY13)
- LOC123157512 (serine/threonine-protein kinase STY13)
- LOC123157836 (serine/threonine-protein kinase STY46)
- LOC123159481 (serine/threonine/tyrosine-protein kinase HT1)
- LOC123163025 (probable serine/threonine-protein kinase mkcB)
- LOC123163755 (uncharacterized LOC123163755)
- LOC123166299 (probable serine/threonine-protein kinase SIS8)
- LOC123167045 (serine/threonine/tyrosine-protein kinase HT1)
- LOC123168087 (serine/threonine-protein kinase STY46)
- LOC123169498 (serine/threonine-protein kinase STY13)
- LOC123170381 (uncharacterized LOC123170381)
- LOC123175011 (RGS domain-containing serine/threonine-protein kinase A-like)
- LOC123180892 (serine/threonine-protein kinase EDR1)
- LOC123182655 (mitogen-activated protein kinase kinase kinase 10)
- LOC123183234 (serine/threonine-protein kinase STY13)
- LOC123186668 (serine/threonine-protein kinase STY8)
- LOC123187848 (integrin-linked protein kinase 1)
- LOC123190241 (serine/threonine-protein kinase STY13-like)
- LOC123191145 (serine/threonine-protein kinase STY8-like)
- LOC123191147 (serine/threonine-protein kinase STY8)
- LOC543058 (serine/threonine-protein kinase STY13)
- LOC543175 (serine/threonine-protein kinase EDR1)
- TraesCS2D03G1291400
- TraesCS3D03G0001200
- TraesCS4A03G0760700
- TraesCS4D03G0017000
- TraesCS6A03G0425700
- TraesCS6B03G0514300

MapMan bin: Protein modification > phosphorylation > TKL protein kinase superfamily > protein kinase (MAP3K-RAF)
Identifier: 18.4.1.30
Parent bin: Protein modification > phosphorylation > TKL protein kinase superfamily
